Pentose and glucuronate interconversions - Kineococcus radiotolerans
KEGG pathway kra00040
Organism: Kineococcus radiotolerans (Prokaryotes > Bacteria > Actinomycetota > Kineococcus)
Derived from the reference map by orthology, which does not show that the pathway is active here.
Class: Metabolism > Carbohydrate metabolism

Glucuronate degradation, glucuronate => pyruvate + glyceraldehyde-3P (module M00061, complete in this genome)
(1) D-Glucuronate <=> D-Fructuronate (R01482, EC 5.3.1.12). Catalysed by glucuronate isomerase: Krad_0587.
(2) D-Fructuronate <=> D-Mannonate. D-Mannonate + NAD+ <=> D-Fructuronate + NADH + H+ (R02454, EC 1.1.1.57). Catalysed by fructuronate reductase: Krad_0583, Krad_2129.
(3) D-Mannonate <=> 2-Dehydro-3-deoxy-D-gluconate. D-Mannonate <=> 2-Dehydro-3-deoxy-D-gluconate + H2O (R05606, EC 4.2.1.8). Catalysed by mannonate dehydratase: Krad_2128, Krad_4403.
(4) 2-Dehydro-3-deoxy-D-gluconate <=> 2-Dehydro-3-deoxy-6-phospho-D-gluconate. ATP + 2-Dehydro-3-deoxy-D-gluconate <=> ADP + 2-Dehydro-3-deoxy-6-phospho-D-gluconate (R01541, EC 2.7.1.45). Catalysed by 2-dehydro-3-deoxygluconokinase: Krad_0202.
(5) 2-Dehydro-3-deoxy-6-phospho-D-gluconate <=> Pyruvate + D-Glyceraldehyde 3-phosphate. 2-Dehydro-3-deoxy-6-phospho-D-gluconate <=> D-Glyceraldehyde 3-phosphate + Pyruvate (R05605, EC 4.1.2.14). Catalysed by 2-dehydro-3-deoxyphosphogluconate aldolase / (4S)-4-hydroxy-2-oxoglutarate aldolase: Krad_0201, Krad_2133.

Further reactions
  UDP-glucose <=> UDP-glucuronate. UDP-glucose + H2O + 2 NAD+ <=> UDP-glucuronate + 2 NADH + 2 H+ (R00286, EC 1.1.1.22). Catalysed by UDPglucose 6-dehydrogenase: Krad_3900.
  D-Glucuronate <=> L-Gulonate. L-Gulonate + NADP+ <=> D-Glucuronate + NADPH + H+ (R01481, EC 1.1.1.2). Catalysed by alcohol dehydrogenase (NADP+): Krad_3571.
  Xylitol <=> D-Xylulose. Xylitol + NAD+ <=> D-Xylulose + NADH + H+ (R01896, EC 1.1.1.14). Catalysed by L-iditol 2-dehydrogenase: Krad_1455, Krad_2713.
  D-Xylulose <=> D-Xylulose 5-phosphate. ATP + D-Xylulose <=> ADP + D-Xylulose 5-phosphate (R01639, EC 2.7.1.17). Catalysed by xylulokinase: Krad_2086, Krad_4038.
  D-Glucose 1-phosphate => UDP-glucose. UTP + D-Glucose 1-phosphate <=> Diphosphate + UDP-glucose (R00289, EC 2.7.7.9). Catalysed by UTP--glucose-1-phosphate uridylyltransferase: Krad_3689.
  D-Galacturonate <=> D-Tagaturonate (R01983, EC 5.3.1.12). Catalysed by glucuronate isomerase: Krad_0587.
  L-Xylulose <=> L-Xylulose 1-phosphate. ATP + L-Xylulose <=> ADP + L-Xylulose 1-phosphate (R01902, EC 2.7.1.5). Catalysed by rhamnulokinase: Krad_1385.
  L-Xylulose <=> L-Lyxose (R01906, EC 5.3.1.-). Catalysed by L-rhamnose isomerase / sugar isomerase: Krad_1387.
  Xylitol => D-Xylose. Xylitol + Oxygen <=> D-Xylose + Hydrogen peroxide (R07152, EC 1.1.3.41). Catalysed by alditol oxidase: Krad_3634.
  5-Dehydro-4-deoxy-D-glucuronate <=> (4S)-4,6-Dihydroxy-2,5-dioxohexanoate (R04383, EC 5.3.1.17). Catalysed by 4-deoxy-L-threo-5-hexosulose-uronate ketol-isomerase: Krad_0197.
  2-Dehydro-3-deoxy-D-gluconate <=> (4S)-4,6-Dihydroxy-2,5-dioxohexanoate. 2-Dehydro-3-deoxy-D-gluconate + NAD+ <=> (4S)-4,6-Dihydroxy-2,5-dioxohexanoate + NADH + H+ (R01542, EC 1.1.1.127). Catalysed by 2-dehydro-3-deoxy-D-gluconate 5-dehydrogenase: Krad_0200.
  D-Ribulose 5-phosphate <=> D-Xylulose 5-phosphate (R01529, EC 5.1.3.1). Catalysed by ribulose-phosphate 3-epimerase: Krad_2980.

Modules complete in this genome
  Glucuronate degradation, glucuronate => pyruvate + glyceraldehyde-3P (M00061)
